EMBL GEMs Perlucidibaca aquatica BK296: Oxidative Phosphorylation
Organism: Perlucidibaca aquatica BK296
19 reactions and 51 genes.
The model file names no subsystems; reactions are grouped by the subsystem or pathway that their identifiers have in BiGG, VMH, KEGG or MetaCyc, so a group may be only a fragment of its pathway.

1. ATP synthase (four protons for one ATP) (periplasm) (ATPS4rpp), EC 3.6.3.14
   ADP [cytosol] + Phosphate [cytosol] + 4 H+ [periplasm] → ATP [cytosol] + 3 H+ [cytosol] + H2O [cytosol]
   Genes: WP_068857723.1 and WP_068857724.1 and WP_068857725.1 and WP_068857726.1 and WP_068857727.1 and WP_068857728.1 and WP_068857729.1 and WP_094078661.1

2. Formate dehydrogenase (quinone-8: 2 protons) (FDH2), EC 1.2.2.1
   Formate [cytosol] + 3 H+ [cytosol] + Ubiquinone-8 [cytosol] → CO2 [cytosol] + Ubiquinol-8 [cytosol] + 2 H+ [extracellular space]
   Genes: WP_068859638.1

3. Glycerol-3-phosphate dehydrogenase (ubiquinone-8) (G3PD5)
   Glycerol 3-phosphate + Ubiquinone-8 → Dihydroxyacetone phosphate + Ubiquinol-8  (cytosol)
   Genes: WP_068860025.1

4. Glycerol-3-phosphate dehydrogenase (menaquinone-8) (G3PD6)
   Glycerol 3-phosphate + Menaquinone 8 → Dihydroxyacetone phosphate + Menaquinol 8  (cytosol)
   Genes: WP_068860025.1

5. NADH dehydrogenase (menaquinone-8 & 0 protons) (NADH10)
   H+ + Menaquinone 8 + NADH → Menaquinol 8 + NAD+  (cytosol)
   Genes: WP_068858344.1

6. NADH dehydrogenase (ubiquinone-8 & 3 protons) (periplasm) (NADH16pp), EC 1.6.5.3
   4 H+ [cytosol] + NADH [cytosol] + Ubiquinone-8 [cytosol] → NAD+ [cytosol] + Ubiquinol-8 [cytosol] + 3 H+ [periplasm]
   Genes: WP_068857594.1 and WP_068857595.1 and WP_068857596.1 and WP_068857597.1 and WP_068857598.1 and WP_068857599.1 and WP_068857600.1 and WP_068857601.1 and WP_068857602.1 and WP_068857603.1 and WP_068858114.1 and WP_068858115.1 and WP_068858116.1

7. NADPH Quinone Reductase (Ubiquinone-8) (NADPHQR2)
   H+ + NADPH + Ubiquinone-8 → NADP+ + Ubiquinol-8  (cytosol)
   Genes: WP_068859073.1

8. NADPH Quinone Reductase (Menaquinone-8) (NADPHQR3)
   H+ + Menaquinone 8 + NADPH → Menaquinol 8 + NADP+  (cytosol)
   Genes: WP_068858344.1 or WP_068859073.1

9. NAD transhydrogenase (NADTRHD), EC 1.6.1.3
   NAD+ + NADPH → NADH + NADP+  (cytosol)
   Genes: WP_068860517.1 or (WP_068860133.1 and WP_068860135.1) or (WP_068860133.1 and WP_082968788.1)

10. Nitrite Reductase (NADH) (NTRIR2x), EC 1.7.1.4
   5 H+ + 3 NADH + Nitrite → 2 H2O + 3 NAD+ + Ammonium  (cytosol)
   Genes: (WP_068859669.1 and WP_068860488.1) or (WP_068860487.1 and WP_082968813.1)

11. Succinate dehydrogenase (irreversible) (SUCDi)
   Ubiquinone-8 + Succinate → Fumarate + Ubiquinol-8  (cytosol)
   Genes: WP_068858518.1 and WP_068858520.1 and WP_068858522.1 and WP_068858524.1

12. NAD(P) transhydrogenase (THD2), EC 1.6.1.1
   NADH [cytosol] + NADP+ [cytosol] + 2 H+ [extracellular space] → 2 H+ [cytosol] + NAD+ [cytosol] + NADPH [cytosol]
   Genes: WP_068860133.1 and WP_068860135.1

13. NAD(P) transhydrogenase (periplasm) (THD2pp), EC 1.6.1.1
   NADH [cytosol] + NADP+ [cytosol] + 2 H+ [periplasm] → 2 H+ [cytosol] + NAD+ [cytosol] + NADPH [cytosol]
   Genes: WP_068860133.1 and WP_068860135.1

14. Thioredoxin reductase (NADPH) (TRDR), EC 1.8.1.9
   H+ + NADPH + Oxidized thioredoxin → NADP+ + Reduced thioredoxin  (cytosol)
   Genes: WP_068857885.1 or WP_068859309.1 or (WP_068857570.1 and WP_068859309.1)

15. CYO1b
   0.5 O2 + 2 Ferrocytochrome c C42H53FeN8O6S2 → H2O + 2 Ferricytochrome c  (cytosol)
   Genes: (WP_068858393.1 and WP_068858394.1 and WP_068858395.1 and WP_068860598.1) or (WP_068860974.1 and WP_068860976.1 and WP_082968859.1 and WP_094078710.1)

16. CYO1 KT (CYO1_KT)
   2 H+ [cytosol] + Ubiquinol-8 [cytosol] + 2 Ferricytochrome c [cytosol] → Ubiquinone-8 [cytosol] + 2 H+ [periplasm] + 2 Ferrocytochrome c C42H53FeN8O6S2 [cytosol]
   Genes: WP_068858183.1 and WP_068858184.1 and WP_068860553.1

17. Glycerol-3-phosphate dehydrogenase (demethylmenaquinone-8) (G3PD7), EC 1.1.99.5
   2-Demethylmenaquinone 8 + Glycerol 3-phosphate → 2-Demethylmenaquinol 8 + Dihydroxyacetone phosphate  (cytosol)
   Genes: WP_068860025.1

18. Trimethylamine N-oxide reductase (demethylmenaquinol 8) (TMAOR2e)
   2-Demethylmenaquinol 8 [cytosol] + H+ [extracellular space] + Trimethylamine N-oxide [extracellular space] → 2-Demethylmenaquinone 8 [cytosol] + H2O [extracellular space] + Trimethylamine [extracellular space]

19. NADPH Quinone Reductase (2-Demethylmenaquinone-8) (NADPHQR4)
   2-Demethylmenaquinone 8 + H+ + NADPH → 2-Demethylmenaquinol 8 + NADP+  (cytosol)
   Genes: WP_068859073.1

Genes: WP_068857723.1, WP_068857724.1, WP_068857725.1, WP_068857726.1, WP_068857727.1, WP_068857728.1, WP_068857729.1, WP_094078661.1, WP_068858393.1, WP_068858394.1, WP_068858395.1, WP_068860598.1, WP_068860974.1, WP_068860976.1, WP_082968859.1, WP_094078710.1, WP_068858183.1, WP_068858184.1, WP_068860553.1, WP_068859638.1, WP_068860025.1, WP_068858344.1, WP_068857594.1, WP_068857595.1, WP_068857596.1, WP_068857597.1, WP_068857598.1, WP_068857599.1, WP_068857600.1, WP_068857601.1, WP_068857602.1, WP_068857603.1, WP_068858114.1, WP_068858115.1, WP_068858116.1, WP_068859073.1, WP_068860517.1, WP_068860133.1, WP_068860135.1, WP_082968788.1, WP_068859669.1, WP_068860488.1, WP_068860487.1, WP_082968813.1, WP_068858518.1, WP_068858520.1, WP_068858522.1, WP_068858524.1, WP_068857885.1, WP_068859309.1, WP_068857570.1